Phospholipid biosynthesis in Aristophania vespae DM15PD

Genome GCF_022459015.1 (Alphaproteobacteria); 5 of 8 orthologous groups present.

- PlsC, 1-acyl-sn-glycerol-3-phosphate acyltransferase (COG0204; EC 2.3.1.51): DM15PD_RS01215 (WP_272915832.1, 327 aa), DM15PD_RS02520 (WP_160618897.1, 246 aa)
  a 1-acyl-sn-glycero-3-phosphate + an acyl-CoA = a 1,2-diacyl-sn-glycero-3-phosphate + CoA
- CdsA, CDP-diglyceride synthetase (COG0575; EC 2.7.7.41): DM15PD_RS08060 (WP_272915583.1, 270 aa)
  a 1,2-diacyl-sn-glycero-3-phosphate + CTP + H(+) = a CDP-1,2-diacyl-sn-glycerol + diphosphate
- Cls, Phosphatidylserine/phosphatidylglycerophosphate/cardiolipin synthase (COG1502; EC 2.7.8.8): DM15PD_RS08715 (WP_272915642.1, 470 aa)
  a CDP-1,2-diacyl-sn-glycerol + L-serine = a 1,2-diacyl-sn-glycero-3-phospho-L-serine + CMP + H(+)
- Psd, Phosphatidylserine decarboxylase (COG0688; EC 4.1.1.65): DM15PD_RS02560 (WP_160618902.1, 225 aa)
  a 1,2-diacyl-sn-glycero-3-phospho-L-serine + H(+) = a 1,2-diacyl-sn-glycero-3-phosphoethanolamine + CO2
- PgsA, Phosphatidylglycerophosphate synthase (COG0558; EC 2.7.8.5): DM15PD_RS08850 (WP_160618535.1, 191 aa)
  a CDP-1,2-diacyl-sn-glycerol + sn-glycerol 3-phosphate = a 1,2-diacyl-sn-glycero-3-phospho-(1'-sn-glycero-3'-phosphate) + CMP + H(+)
Not found in this genome: PlsB (COG2937), PgpA (COG1267), PgpB (COG0671)
